A KEGG organism pathway
Organism: Sulfuritalea hydrogenivorans (Prokaryotes > Bacteria > Betaproteobacteria > Sulfuritalea)
Derived from the reference map by orthology, which does not show that the pathway is active here.

## Reaction sequence 1
1. Acetyl-CoA + Oxaloacetate <=> Citrate. Citrate + CoA <=> Acetyl-CoA + H2O + Oxaloacetate (R00351, EC 2.3.3.1). Catalysed by citrate synthase: gltA (SUTH_01805).
2. Citrate <=> cis-Aconitate. Citrate <=> cis-Aconitate + H2O (R01325, EC 4.2.1.3). Catalysed by aconitate hydratase 2 / 2-methylisocitrate dehydratase: SUTH_01796.
3. cis-Aconitate <=> Isocitrate. Isocitrate <=> cis-Aconitate + H2O (R01900, EC 4.2.1.3). Catalysed by aconitate hydratase 2 / 2-methylisocitrate dehydratase: SUTH_01796.
4. Isocitrate => Glyoxylate. Isocitrate <=> Succinate + Glyoxylate (R00479, EC 4.1.3.1). Catalysed by isocitrate/methylisocitrate lyase: SUTH_01085.
5. Acetyl-CoA + Glyoxylate <=> (S)-Malate. (S)-Malate + CoA <=> Acetyl-CoA + H2O + Glyoxylate (R00472, EC 2.3.3.9). Catalysed by malate synthase: SUTH_01082.
6. (S)-Malate <=> Oxaloacetate. (S)-Malate + NAD+ <=> Oxaloacetate + NADH + H+ (R00342, EC 1.1.1.37). Catalysed by malate dehydrogenase: mdh (SUTH_01798).

## Reaction sequence 2 (genes listed for only part of it)
1. D-Ribulose 1,5-bisphosphate => 2-Phosphoglycolate + 3-Phospho-D-glycerate. D-Ribulose 1,5-bisphosphate + Oxygen <=> 3-Phospho-D-glycerate + 2-Phosphoglycolate (R03140, EC 4.1.1.39). Catalysed by ribulose-bisphosphate carboxylase large chain: cbbM (SUTH_00757).
2. 2-Phosphoglycolate => Glycolate. 2-Phosphoglycolate + H2O <=> Glycolate + Orthophosphate (R01334, EC 3.1.3.18). Catalysed by phosphoglycolate phosphatase: SUTH_01711, SUTH_02878.
3. Glycolate + Oxygen <=> Glyoxylate + Hydrogen peroxide (R00475, EC 1.1.3.15). Catalysed by glycolate dehydrogenase FAD-linked subunit: SUTH_02933; glycolate dehydrogenase FAD-binding subunit: SUTH_02932; glycolate dehydrogenase iron-sulfur subunit: SUTH_02931.
4. Hydrogen peroxide => Oxygen. Reaction R00009. No gene is listed for this step.
5. From the product of step 3: Glyoxylate + L-Glutamate => 2-Oxoglutarate + Glycine. Glycine + 2-Oxoglutarate <=> Glyoxylate + L-Glutamate (R00372, EC 2.6.1.44). Catalysed by alanine-glyoxylate transaminase / serine-glyoxylate transaminase / serine-pyruvate transaminase: SUTH_03522.
Alternative to step 5: Glyoxylate => Glycine. L-Alanine + Glyoxylate <=> Pyruvate + Glycine (R00369, EC 2.6.1.44). Catalysed by alanine-glyoxylate transaminase / serine-glyoxylate transaminase / serine-pyruvate transaminase: SUTH_03522.
6. Glycine => L-Serine. 5,10-Methylenetetrahydrofolate + Glycine + H2O <=> Tetrahydrofolate + L-Serine (R00945, EC 2.1.2.1). Catalysed by glycine hydroxymethyltransferase: glyA (SUTH_00704).
7. L-Serine + Glyoxylate <=> Hydroxypyruvate + Glycine (R00588, EC 2.6.1.45). Catalysed by alanine-glyoxylate transaminase / serine-glyoxylate transaminase / serine-pyruvate transaminase: SUTH_03522.
8. Hydroxypyruvate => D-Glycerate. D-Glycerate + NAD+ <=> Hydroxypyruvate + NADH + H+ (R01388, EC 1.1.1.81). Catalysed by glyoxylate/hydroxypyruvate/2-ketogluconate reductase: SUTH_02896. Alternatively: D-Glycerate + NADP+ <=> Hydroxypyruvate + NADPH + H+ (R01392, EC 1.1.1.79, 1.1.1.81). Catalysed by glyoxylate/hydroxypyruvate/2-ketogluconate reductase: SUTH_02896.
9. D-Glycerate => 3-Phospho-D-glycerate. Reaction R01514. No gene is listed for this step.
10. From the product of step 7: Glycine => Ammonia. Glycine + Tetrahydrofolate + NAD+ <=> 5,10-Methylenetetrahydrofolate + Ammonia + CO2 + NADH + H+ (R01221, EC 1.4.1.27). Catalysed by glycine cleavage system P protein (glycine dehydrogenase): SUTH_01204; dihydrolipoyl dehydrogenase: SUTH_00741, SUTH_01808; glycine cleavage system T protein (aminomethyltransferase): SUTH_01206; glycine cleavage system H protein: SUTH_01205, SUTH_00201.

## Reaction sequence 3 (genes listed for only part of it)
1. Propanoyl-CoA => (S)-Methylmalonyl-CoA. ATP + Propanoyl-CoA + HCO3- <=> ADP + Orthophosphate + (S)-Methylmalonyl-CoA (R01859, EC 6.4.1.3). Catalysed by propionyl-CoA carboxylase alpha subunit: pccA (SUTH_03444); propionyl-CoA carboxylase beta subunit: SUTH_03445.
2. (S)-Methylmalonyl-CoA => (R)-Methylmalonyl-CoA. Reaction R02765. No gene is listed for this step.
3. (R)-Methylmalonyl-CoA <=> Succinyl-CoA (R00833, EC 5.4.99.2). Catalysed by methylmalonyl-CoA mutase: mutB (SUTH_03447).

## Further reactions
Acetyl-CoA => Acetoacetyl-CoA. 2 Acetyl-CoA <=> CoA + Acetoacetyl-CoA (R00238, EC 2.3.1.9). Catalysed by acetyl-CoA C-acetyltransferase: SUTH_00071, SUTH_00090, SUTH_00404, thlA (SUTH_01122), SUTH_01133, SUTH_00537.
Acetoacetyl-CoA => (R)-3-Hydroxybutanoyl-CoA. (R)-3-Hydroxybutanoyl-CoA + NADP+ <=> Acetoacetyl-CoA + NADPH + H+ (R01977, EC 1.1.1.36). Catalysed by acetoacetyl-CoA reductase: phbB2 (SUTH_02643), SUTH_02644.
(R)-3-Hydroxybutanoyl-CoA => Crotonoyl-CoA. (R)-3-Hydroxybutanoyl-CoA <=> Crotonoyl-CoA + H2O (R03027, EC 4.2.1.55). Catalysed by 3-hydroxybutyryl-CoA dehydratase: SUTH_02296.
Formate <=> CO2. Formate + NAD+ <=> H+ + CO2 + NADH (R00519, EC 1.17.1.9). Catalysed by formate dehydrogenase major subunit: SUTH_00213, SUTH_00214; formate dehydrogenase iron-sulfur subunit: fdoH1 (SUTH_00212); formate dehydrogenase subunit gamma: SUTH_00211.
Glycolate <=> Glyoxylate. Glycolate + NADP+ <=> Glyoxylate + NADPH + H+ (R00465, EC 1.1.1.79). Catalysed by glyoxylate/hydroxypyruvate/2-ketogluconate reductase: SUTH_02896.
Glycolate => Glyoxylate. Glycolate + Acceptor <=> Glyoxylate + Reduced acceptor (R00476, EC 1.1.99.14). Catalysed by glycolate dehydrogenase FAD-linked subunit: SUTH_02933; glycolate dehydrogenase FAD-binding subunit: SUTH_02932; glycolate dehydrogenase iron-sulfur subunit: SUTH_02931.
Hydroxypyruvate <=> 2-Hydroxy-3-oxopropanoate (R01394, EC 5.3.1.22). Catalysed by hydroxypyruvate isomerase: SUTH_02935.
D-Glycerate <=> 2-Hydroxy-3-oxopropanoate. D-Glycerate + NAD+ <=> 2-Hydroxy-3-oxopropanoate + NADH + H+ (R01745, EC 1.1.1.60). Catalysed by 2-hydroxy-3-oxopropionate reductase: SUTH_03035.
D-Glycerate <=> 2-Hydroxy-3-oxopropanoate. D-Glycerate + NADP+ <=> 2-Hydroxy-3-oxopropanoate + NADPH + H+ (R01747, EC 1.1.1.60). Catalysed by 2-hydroxy-3-oxopropionate reductase: SUTH_03035.
D-Glycerate => 2-Phospho-D-glycerate. D-Glycerate + ATP <=> 2-Phospho-D-glycerate + ADP (R08572, EC 2.7.1.165). Catalysed by glycerate 2-kinase: SUTH_02934.
Acetate => Acetyl-CoA. ATP + Acetate + CoA <=> AMP + Diphosphate + Acetyl-CoA (R00235, EC 6.2.1.1). Catalysed by acetyl-CoA synthetase: SUTH_02307, SUTH_02929, SUTH_02977.
N-Formylderivatives => Formate. 10-Formyltetrahydrofolate + H2O <=> Formate + Tetrahydrofolate (R00944, EC 3.5.1.10). Catalysed by formyltetrahydrofolate deformylase: purU (SUTH_00326).
N-Formylderivatives => Formate. L-Formylkynurenine + H2O <=> Formate + L-Kynurenine (R01959, EC 3.5.1.9). Catalysed by arylformamidase: SUTH_02739.

## Compounds on the reference map, across all species
Oxygen; CO2; Ammonia; Pyruvate; Acetyl-CoA; L-Glutamate; 2-Oxoglutarate; Hydrogen peroxide; Acetate; Oxaloacetate; Glycine; Succinate; Glyoxylate; Formate; L-Glutamine; L-Serine; Succinyl-CoA; Propanoyl-CoA; Glycerone phosphate; Butanoyl-CoA; (S)-Malate; Citrate; Glycolate; Hydroxypyruvate; 3-Phospho-D-glycerate; Oxalate; D-Glycerate; Glycolaldehyde; Isocitrate; Oxalyl-CoA; Acetoacetyl-CoA; cis-Aconitate; meso-Tartaric acid; 2-Phospho-D-glycerate; (S)-Methylmalonyl-CoA; Formyl-CoA; Crotonoyl-CoA; Pentanoyl-CoA; (R,R)-Tartaric acid; Dihydroxyfumarate; 2-Phosphoglycolate; 4-Hydroxy-2-oxoglutarate; 2-Hydroxy-3-oxopropanoate; D-Ribulose 1,5-bisphosphate; (R)-Methylmalonyl-CoA; Ethylene glycol; Mesaconate; 3-Ethylmalate; 3-Oxalomalate; 3-Propylmalate; Formyl phosphate; 2-Hydroxy-3-oxoadipate; 2-Hydroxy-3-oxosuccinate; trans-2,3-Epoxysuccinate; (R)-3-Hydroxybutanoyl-CoA; L-threo-3-Methylaspartate; L-Malyl-CoA; L-erythro-3-Methylmalyl-CoA; 2-Methylfumaryl-CoA; N-Formylderivatives; (2S)-Ethylmalonyl-CoA; (2S)-Methylsuccinyl-CoA; (2R)-Ethylmalonyl-CoA; D-Ribulose 1-phosphate

This pathway is Glyoxylate and dicarboxylate metabolism - Sulfuritalea hydrogenivorans.
KEGG pathway shd00630
Class: Metabolism > Carbohydrate metabolism

## Modules complete in this genome
Glyoxylate cycle (M00012)
Glycine cleavage system (M00621)

## Related pathways
Glycolysis / Gluconeogenesis; Citrate cycle (TCA cycle); Pentose phosphate pathway; Ascorbate and aldarate metabolism; Fatty acid degradation; Purine metabolism; Alanine, aspartate and glutamate metabolism; Glycine, serine and threonine metabolism; Pyruvate metabolism; Carbon fixation by Calvin cycle; Vitamin B6 metabolism; Nitrogen metabolism
